L-lysine biosynthesis via DAP pathway in Micromonospora taraxaci

Class: Amino-acid biosynthesis. Proteins placed by automatic annotation (unreviewed entries).

Sub-pathway: (S)-tetrahydrodipicolinate from L-aspartate
Step 1 of 4: aspartate kinase (EC 2.7.2.4). Genes: FHU34_11541 (A0A561VUD3)
  L-aspartate + ATP = 4-phospho-L-aspartate + ADP [RHEA:23776]
Step 2 of 4: aspartate-semialdehyde dehydrogenase (EC 1.2.1.11). Genes: asd (FHU34_11542, A0A561VUD5), asd (FHU34_111479, A0A561VX29)
  L-aspartate 4-semialdehyde + phosphate + NADP(+) = 4-phospho-L-aspartate + NADPH + H(+) [RHEA:24284]
Step 3 of 4: 4-hydroxy-tetrahydrodipicolinate synthase (EC 4.3.3.7). Genes: dapA (FHU34_115405, A0A561W824)
  L-aspartate 4-semialdehyde + pyruvate = (2S,4S)-4-hydroxy-2,3,4,5-tetrahydrodipicolinate + H2O + H(+) [RHEA:34171]
Step 4 of 4: 4-hydroxy-tetrahydrodipicolinate reductase (EC 1.17.1.8). Genes: dapB (FHU34_115418, A0A561W835)
  (S)-2,3,4,5-tetrahydrodipicolinate + NAD(+) + H2O = (2S,4S)-4-hydroxy-2,3,4,5-tetrahydrodipicolinate + NADH + H(+) [RHEA:35323]
  (S)-2,3,4,5-tetrahydrodipicolinate + NADP(+) + H2O = (2S,4S)-4-hydroxy-2,3,4,5-tetrahydrodipicolinate + NADPH + H(+) [RHEA:35331]

Sub-pathway: LL-2,6-diaminopimelate from (S)-tetrahydrodipicolinate (succinylase route)
Step 1 of 3: 2,3,4,5-tetrahydropyridine-2,6-dicarboxylate N-succinyltransferase (EC 2.3.1.117). Genes: dapD (FHU34_111208, A0A561VWA3)
  (S)-2,3,4,5-tetrahydrodipicolinate + succinyl-CoA + H2O = (S)-2-succinylamino-6-oxoheptanedioate + CoA [RHEA:17325]

Sub-pathway: DL-2,6-diaminopimelate from LL-2,6-diaminopimelate
Step 1 of 1: diaminopimelate epimerase (EC 5.1.1.7). Genes: dapF (FHU34_115338, A0A561W7U5)
  (2S,6S)-2,6-diaminopimelate = meso-2,6-diaminopimelate [RHEA:15393]

Sub-pathway: L-lysine from DL-2,6-diaminopimelate
Step 1 of 1: diaminopimelate decarboxylase (EC 4.1.1.20). Genes: lysA (FHU34_111362, A0A561VWN9)
  meso-2,6-diaminopimelate + H(+) = L-lysine + CO2 [RHEA:15101]
